MapMan bin: Vesicle trafficking > ER export trafficking > vesicle tethering > TRAPP-I tethering complex > component TRAPPC4/TRS23
Species: Micromonas commoda
Database: MapMan bin assignment (PLAZA 5.0)
Identifier: 22.1.3.1.4
Parent bin: Vesicle trafficking > ER export trafficking > vesicle tethering > TRAPP-I tethering complex

Genes assigned to this bin (1):
- MCO11G602
